Organism: Candidatus Rhodoluna planktonica MWH-Dar1, genome GCF_001854225.1 (Actinomycetota); 1 of 6 orthologous groups of one pathway present.

- SuhB, Archaeal fructose-1,6-bisphosphatase (COG0483; EC 3.1.3.11): A4Z71_RS02070 (WP_070954316.1, 259 aa)
Not found in this genome: PpsA (COG0574), PckA (COG1866), PckG (COG1274), Fbp (COG0158), FbpC (COG3855)

Pathway or system: Gluconeogenesis.
